L-valine degradation in Hoeflea phototrophica DFL-43

Class: Amino-acid degradation. Proteins placed by automatic annotation (unreviewed entries).

Member: 3-hydroxyisobutyrate dehydrogenase (EC 1.1.1.31). Genes: HPDFL43_08234 (A9D9E3)
  3-hydroxy-2-methylpropanoate + NAD(+) = 2-methyl-3-oxopropanoate + NADH + H(+) [RHEA:17681]
